# Protein biosynthesis > translation elongation > eEF5 poly-P/G elongation factor activity

Organism: Tripterygium wilfordii
Source: MapMan bin assignment (PLAZA 5.0)

Protein biosynthesis > translation elongation > eEF5 poly-P/G elongation factor activity > poly-P/G elongation factor (eEF5/eIF5A) (6):
TWI15G0948 TWI34G1203 TWI60G1438 TWI63G1671 TWI79G0038 TWI81G0512

Protein biosynthesis > translation elongation > eEF5 poly-P/G elongation factor activity > regulatory eEF5 hypusination (4):
TWI18G0975 TWI09G1015 TWI12G0019 TWI12G1142

Identifier: 17.5.3
Parent bin: Protein biosynthesis > translation elongation
Child terms with annotated genes: Protein biosynthesis > translation elongation > eEF5 poly-P/G elongation factor activity > poly-P/G elongation factor (eEF5/eIF5A) (6); Protein biosynthesis > translation elongation > eEF5 poly-P/G elongation factor activity > regulatory eEF5 hypusination (4)
